Lipid metabolism > fatty acid biosynthesis > acetyl-CoA generation > plastidial pyruvate dehydrogenase complex
Aegilops tauschii, MapMan bin assignment (PLAZA 5.0)

Identifier: 5.1.2.2
Parent bin: Lipid metabolism > fatty acid biosynthesis > acetyl-CoA generation
Child terms with annotated genes: Lipid metabolism > fatty acid biosynthesis > acetyl-CoA generation > plastidial pyruvate dehydrogenase complex > E1 pyruvate dehydrogenase subcomplex (3); Lipid metabolism > fatty acid biosynthesis > acetyl-CoA generation > plastidial pyruvate dehydrogenase complex > dihydrolipoamide acetyltransferase component E2 (3); Lipid metabolism > fatty acid biosynthesis > acetyl-CoA generation > plastidial pyruvate dehydrogenase complex > dihydrolipoamide dehydrogenase component E3 (1)

Lipid metabolism > fatty acid biosynthesis > acetyl-CoA generation > plastidial pyruvate dehydrogenase complex > E1 pyruvate dehydrogenase subcomplex (3):
- AET2Gv20020000
- AET5Gv20100200
- AET5Gv20875500

Lipid metabolism > fatty acid biosynthesis > acetyl-CoA generation > plastidial pyruvate dehydrogenase complex > dihydrolipoamide acetyltransferase component E2 (3):
- AET5Gv20321100
- AET5Gv20505300
- AET5Gv21104900

Lipid metabolism > fatty acid biosynthesis > acetyl-CoA generation > plastidial pyruvate dehydrogenase complex > dihydrolipoamide dehydrogenase component E3 (1):
AET1Gv20263900
